MapMan bin: Protein biosynthesis > translation initiation > mRNA loading > eIF-iso4F unwinding complex > component eIF-iso4E
Species: Zea mays
Database: MapMan bin assignment (MapMan store resource 537)
Identifier: 17.3.2.4.1
Parent bin: Protein biosynthesis > translation initiation > mRNA loading > eIF-iso4F unwinding complex

Genes assigned to this bin (2):
- LOC100284181 (uncharacterized LOC100284181)
- LOC541708 (eucaryotic initiation factor 7)
